Fatty acid biosynthesis - Constantimarinum furrinae
KEGG pathway alti00061
Organism: Constantimarinum furrinae (Prokaryotes > Bacteria > Bacteroidota > Constantimarinum)
The steps and any description are KEGG's general ones. This genome's genes are matched to them by orthology.
Only part of this genome's gene assignments is listed here.
Class: Metabolism > Lipid metabolism

Fatty acid biosynthesis, elongation (module M00083, complete in this genome)
Step 1: Acetyl-[acyl-carrier protein] + Malonyl-[acyl-carrier protein] => Acetoacetyl-[acp]. Acetyl-[acyl-carrier protein] + Malonyl-[acyl-carrier protein] <=> Acetoacetyl-[acp] + CO2 + Acyl-carrier protein (R04355, EC 2.3.1.41). Catalysed by 3-oxoacyl-[acyl-carrier-protein] synthase I: ALE3EI_1219.
Step 2: Acetoacetyl-[acp] <=> (3R)-3-Hydroxybutanoyl-[acyl-carrier protein]. (3R)-3-Hydroxybutanoyl-[acyl-carrier protein] + NADP+ <=> Acetoacetyl-[acp] + NADPH + H+ (R04533, EC 1.1.1.100). Catalysed by 3-oxoacyl-[acyl-carrier protein] reductase: ALE3EI_2145.
Step 3: (3R)-3-Hydroxybutanoyl-[acyl-carrier protein] <=> But-2-enoyl-[acyl-carrier protein]. Reaction R04428.
Step 4: But-2-enoyl-[acyl-carrier protein] <=> Butyryl-[acp]. Reaction R04429 or R04430.
Step 5: Butyryl-[acp] + Malonyl-[acyl-carrier protein] => 3-Oxohexanoyl-[acp]. Butyryl-[acp] + Malonyl-[acyl-carrier protein] <=> 3-Oxohexanoyl-[acp] + CO2 + Acyl-carrier protein (R04952, EC 2.3.1.41). Catalysed by 3-oxoacyl-[acyl-carrier-protein] synthase I: ALE3EI_1219.
Step 6: 3-Oxohexanoyl-[acp] <=> (3R)-3-Hydroxyhexanoyl-[acyl-carrier protein]. (3R)-3-Hydroxyhexanoyl-[acyl-carrier protein] + NADP+ <=> 3-Oxohexanoyl-[acp] + NADPH + H+ (R04953, EC 1.1.1.100). Catalysed by 3-oxoacyl-[acyl-carrier protein] reductase: ALE3EI_2145.
Step 7: (3R)-3-Hydroxyhexanoyl-[acyl-carrier protein] <=> trans-Hex-2-enoyl-[acp]. Reaction R04954.
Step 8: trans-Hex-2-enoyl-[acp] <=> Hexanoyl-[acp]. Reaction R04955 or R04956.
Step 9: Hexanoyl-[acp] + Malonyl-[acyl-carrier protein] => 3-Oxooctanoyl-[acp]. Hexanoyl-[acp] + Malonyl-[acyl-carrier protein] <=> 3-Oxooctanoyl-[acp] + CO2 + Acyl-carrier protein (R04957, EC 2.3.1.41). Catalysed by 3-oxoacyl-[acyl-carrier-protein] synthase I: ALE3EI_1219.
Step 10: 3-Oxooctanoyl-[acp] <=> (3R)-3-Hydroxyoctanoyl-[acyl-carrier protein]. (3R)-3-Hydroxyoctanoyl-[acyl-carrier protein] + NADP+ <=> 3-Oxooctanoyl-[acp] + NADPH + H+ (R04536, EC 1.1.1.100). Catalysed by 3-oxoacyl-[acyl-carrier protein] reductase: ALE3EI_2145.
Step 11: (3R)-3-Hydroxyoctanoyl-[acyl-carrier protein] <=> trans-Oct-2-enoyl-[acp]. Reaction R04537.
Step 12: trans-Oct-2-enoyl-[acp] <=> Octanoyl-[acp]. Reaction R04958 or R04959.
Step 13: Octanoyl-[acp] + Malonyl-[acyl-carrier protein] => 3-Oxodecanoyl-[acp]. Octanoyl-[acp] + Malonyl-[acyl-carrier protein] <=> 3-Oxodecanoyl-[acp] + CO2 + Acyl-carrier protein (R04960, EC 2.3.1.41). Catalysed by 3-oxoacyl-[acyl-carrier-protein] synthase I: ALE3EI_1219.
Step 14: 3-Oxodecanoyl-[acp] <=> (3R)-3-Hydroxydecanoyl-[acyl-carrier protein]. (3R)-3-Hydroxydecanoyl-[acyl-carrier protein] + NADP+ <=> 3-Oxodecanoyl-[acp] + NADPH (R04534, EC 1.1.1.100). Catalysed by 3-oxoacyl-[acyl-carrier protein] reductase: ALE3EI_2145.
Step 15: (3R)-3-Hydroxydecanoyl-[acyl-carrier protein] <=> trans-Dec-2-enoyl-[acp]. Reaction R04535.
Step 16: trans-Dec-2-enoyl-[acp] <=> Decanoyl-[acp]. Reaction R04961 or R04962.
Step 17: Decanoyl-[acp] + Malonyl-[acyl-carrier protein] => 3-Oxododecanoyl-[acp]. Decanoyl-[acp] + Malonyl-[acyl-carrier protein] <=> 3-Oxododecanoyl-[acp] + CO2 + Acyl-carrier protein (R04963, EC 2.3.1.41). Catalysed by 3-oxoacyl-[acyl-carrier-protein] synthase I: ALE3EI_1219.
Step 18: 3-Oxododecanoyl-[acp] <=> (3R)-3-Hydroxydodecanoyl-[acyl-carrier protein]. (3R)-3-Hydroxydodecanoyl-[acyl-carrier protein] + NADP+ <=> 3-Oxododecanoyl-[acp] + NADPH + H+ (R04964, EC 1.1.1.100). Catalysed by 3-oxoacyl-[acyl-carrier protein] reductase: ALE3EI_2145.
Step 19: (3R)-3-Hydroxydodecanoyl-[acyl-carrier protein] <=> trans-Dodec-2-enoyl-[acp]. Reaction R04965.
Step 20: trans-Dodec-2-enoyl-[acp] <=> Dodecanoyl-[acyl-carrier protein]. Reaction R04724 or R04725.
Step 21: Dodecanoyl-[acyl-carrier protein] + Malonyl-[acyl-carrier protein] => 3-Oxotetradecanoyl-[acp]. Dodecanoyl-[acyl-carrier protein] + Malonyl-[acyl-carrier protein] <=> 3-Oxotetradecanoyl-[acp] + CO2 + Acyl-carrier protein (R04726, EC 2.3.1.41). Catalysed by 3-oxoacyl-[acyl-carrier-protein] synthase I: ALE3EI_1219.
Step 22: 3-Oxotetradecanoyl-[acp] <=> (3R)-3-Hydroxytetradecanoyl-[acyl-carrier protein]. (3R)-3-Hydroxytetradecanoyl-[acyl-carrier protein] + NADP+ <=> 3-Oxotetradecanoyl-[acp] + NADPH + H+ (R04566, EC 1.1.1.100). Catalysed by 3-oxoacyl-[acyl-carrier protein] reductase: ALE3EI_2145.
Step 23: (3R)-3-Hydroxytetradecanoyl-[acyl-carrier protein] <=> trans-Tetradec-2-enoyl-[acp]. Reaction R04568.
Step 24: trans-Tetradec-2-enoyl-[acp] <=> Tetradecanoyl-[acp]. Reaction R04966 or R04967.
Step 25: Tetradecanoyl-[acp] + Malonyl-[acyl-carrier protein] => 3-Oxohexadecanoyl-[acp]. Tetradecanoyl-[acp] + Malonyl-[acyl-carrier protein] <=> 3-Oxohexadecanoyl-[acp] + CO2 + Acyl-carrier protein (R04968, EC 2.3.1.41). Catalysed by 3-oxoacyl-[acyl-carrier-protein] synthase I: ALE3EI_1219.
Step 26: 3-Oxohexadecanoyl-[acp] <=> (3R)-3-Hydroxypalmitoyl-[acyl-carrier protein]. (3R)-3-Hydroxypalmitoyl-[acyl-carrier protein] + NADP+ <=> 3-Oxohexadecanoyl-[acp] + NADPH + H+ (R04543, EC 1.1.1.100). Catalysed by 3-oxoacyl-[acyl-carrier protein] reductase: ALE3EI_2145.
Step 27: (3R)-3-Hydroxypalmitoyl-[acyl-carrier protein] <=> trans-Hexadec-2-enoyl-[acp]. Reaction R04544.
Step 28: trans-Hexadec-2-enoyl-[acp] <=> Hexadecanoyl-[acp]. Reaction R04969 or R04970.

Further reactions
Acetyl-CoA <=> Malonyl-CoA. ATP + Acetyl-CoA + HCO3- <=> ADP + Orthophosphate + Malonyl-CoA (R00742, EC 6.4.1.2). Catalysed by acetyl-CoA carboxylase carboxyl transferase subunit beta: ALE3EI_0322.
Hexadecanoic acid => Palmitoyl-CoA. ATP + Hexadecanoic acid + CoA <=> AMP + Palmitoyl-CoA + Diphosphate (R01280, EC 6.2.1.3). Catalysed by long-chain-fatty-acid---CoA ligase: ALE3EI_1943.
Acyl-[acyl-carrier protein] + Malonyl-[acyl-carrier protein] => 3-Oxoacyl-[acyl-carrier protein]. Acyl-[acyl-carrier protein] + Malonyl-[acyl-carrier protein] <=> 3-Oxoacyl-[acyl-carrier protein] + CO2 + Acyl-carrier protein (R02768, EC 2.3.1.41). Catalysed by 3-oxoacyl-[acyl-carrier-protein] synthase I: ALE3EI_1219.
3-Oxoacyl-[acyl-carrier protein] <=> (3R)-3-Hydroxyacyl-[acyl-carrier protein]. (3R)-3-Hydroxyacyl-[acyl-carrier protein] + NADP+ <=> 3-Oxoacyl-[acyl-carrier protein] + NADPH + H+ (R02767, EC 1.1.1.100). Catalysed by 3-oxoacyl-[acyl-carrier protein] reductase: ALE3EI_2145.
Hexadecanoyl-[acp] + Malonyl-[acyl-carrier protein] => 3-Oxostearoyl-[acp]. Hexadecanoyl-[acp] + Malonyl-[acyl-carrier protein] <=> 3-Oxostearoyl-[acp] + Acyl-carrier protein + CO2 (R07762, EC 2.3.1.41). Catalysed by 3-oxoacyl-[acyl-carrier-protein] synthase I: ALE3EI_1219.
3-Oxostearoyl-[acp] <=> (3R)-3-Hydroxyoctadecanoyl-[acyl-carrier protein]. 3-Oxostearoyl-[acp] + NADPH + H+ <=> (3R)-3-Hydroxyoctadecanoyl-[acyl-carrier protein] + NADP+ (R07763, EC 1.1.1.100). Catalysed by 3-oxoacyl-[acyl-carrier protein] reductase: ALE3EI_2145.
Long-chain fatty acid => Long-chain acyl-CoA. ATP + Long-chain fatty acid + CoA <=> AMP + Diphosphate + Long-chain acyl-CoA (R00390, EC 6.2.1.3). Catalysed by long-chain-fatty-acid---CoA ligase: ALE3EI_1943.

Modules complete in this genome
beta-Oxidation, acyl-CoA synthesis (M00086)
Fatty acid biosynthesis, elongation (M00083)
